Organism: Gallus gallus

Inferred computationally, by protein orthology, from the curated human pathway; names of forms and residue numbers follow that pathway's proteins.

Steps (the source gives no order):

(1) Syndecan-1 binds Integrins alpha2beta1, (alpha6beta4)
Reaction: Integrin alpha2beta1, (alpha6beta4) + HS(1)-SDC1 → Syndecan-1:Integrin alpha2beta1 (alpha6beta4)
Location: plasma membrane
Where:
  Integrin alpha2beta1, (alpha6beta4) = any of ITGA2:ITGB1, Integrin alphaVbeta3, Integrin alphaVbeta5, Integrin alpha6beta4
  ITGA2:ITGB1 = complex of ITGA2, ITGB1
  Integrin alphaVbeta3 = complex of ITGAV(31-1048), ITGB3
  Integrin alphaVbeta5 = complex of ITGB5, ITGAV(31-1048)
  Integrin alpha6beta4 = complex of ITGA6(24-1130), ITGB4
  HS(1)-SDC1: with O-xylosyl-L-serine
  Syndecan-1:Integrin alpha2beta1 (alpha6beta4) = complex of Integrin alpha2beta1, (alpha6beta4), HS(1)-SDC1
PMID: 20181947, 11160142, 11923257, 15479743, 16720645, 15774861, 18657535, 17314405, 17097330, 11585825, 23375101, 16945929

(2) Syndecans 1, 2 & 4 bind VTN
Reaction: VTN [extracellular region] + Syndecans 1, 2 & 4 [plasma membrane] → Syndecan-1, 2 & 4:VTN [plasma membrane]
Where:
  Syndecans 1, 2 & 4 = any of HS(1)-SDC1, HS(1)-SDC2, HS(1)-SDC4
  HS(1)-SDC2: with O-xylosyl-L-serine
  HS(1)-SDC4: with O-xylosyl-L-serine
  Syndecan-1, 2 & 4:VTN = complex of VTN, Syndecans 1, 2 & 4
PMID: 11160142, 11923257, 15479743, 16720645, 15774861, 17314405, 9164657, 17097330, 11585825, 14681059, 16945929

(3) Syndecans 1, 2, 4, (3) bind FGF2
Reaction: SDC1, 2, 4, (3) [plasma membrane] + FGF2(143-288) [extracellular region] → SDC1,2,4,(3):FGF2 [plasma membrane]
Where:
  SDC1, 2, 4, (3) = any of HS(1)-SDC1, HS(1)-SDC2, HS(1)-SDC4, HS(1)-SDC3
  HS(1)-SDC3: with O-xylosyl-L-serine
  SDC1,2,4,(3):FGF2 = complex of SDC1, 2, 4, (3), FGF2(143-288)
PMID: 7592855, 16253987, 14684627, 15774861, 8609172, 2144898, 22203420, 17097330, 1785801

(4) Syndecan-1 binds fibronectin
Reaction: Fibronectin matrix [extracellular region] + HS(1)-SDC1 [plasma membrane] → Syndecan-1:Fibronectin matrix [plasma membrane]
Where:
  Syndecan-1:Fibronectin matrix = complex of Fibronectin matrix, HS(1)-SDC1
PMID: 10640397, 7592855, 16253987, 15774861, 20580707, 22203420, 17097330, 2963012, 10639336

Members (13): FGF2, ITGA2, ITGA6, ITGAV, ITGB1, ITGB3, ITGB4, ITGB5, SDC1, SDC2, SDC3, SDC4, VTN

These steps make up the pathway: Syndecan interactions
Reactome R-GGA-3000170

Part of: Non-integrin membrane-ECM interactions

PMID: 14744776, 7592855, 9169435, 15774861, 16253987, 22203420, 17097330, 20565253, 9565572